protein > degradation > ubiquitin > E3 > RING;stress
Chlamydomonas reinhardtii, MapMan bin assignment (MapMan 3, JGI v5.5)

Parent bin: protein > degradation > ubiquitin > E3
Child terms with annotated genes: protein > degradation > ubiquitin > E3 > RING;stress > biotic (1)

protein > degradation > ubiquitin > E3 > RING;stress > biotic (1):
CHLRE_13g587200v5
